A KEGG organism pathway
Organism: Cloacibacillus porcorum (Prokaryotes > Bacteria > Synergistota > Cloacibacillus)
Derived from the reference map by orthology, which does not show that the pathway is active here.

Reactions:
* Benzonitrile => Benzoate. Benzonitrile + 2 H2O <=> Benzoate + Ammonia (R05591, EC 3.5.5.1). Catalysed by nitrilase: BED41_03630.
* 3-Hydroxy-5-oxohexanoate => 3-Hydroxy-5-oxohexanoyl-CoA. 3-Hydroxy-5-oxohexanoate + Acetyl-CoA <=> 3-Hydroxy-5-oxohexanoyl-CoA + Acetate (R07832, EC 2.8.3.8). Catalysed by acetate CoA/acetoacetate CoA-transferase alpha subunit: BED41_01550, BED41_12320; acetate CoA/acetoacetate CoA-transferase beta subunit: BED41_01555, BED41_12325; acetate CoA-transferase: BED41_01815.

Compounds on the reference map, across all species:
Catechol; Anthranilate; Phenol; 4-Hydroxybenzoate; Benzoate; 2,3-Dihydroxybenzoate; 3,4-Dihydroxybenzoate; Benzaldehyde; Aniline; p-Benzoquinone; Benzoyl-CoA; Hydroquinone; 4-Aminobenzoate; 3-Hydroxyanthranilate; 4-Hydroxybenzaldehyde; 4-Hydroxy-3-methoxy-benzaldehyde; 4-Nitrophenol; Crotonoyl-CoA; 1,2,3-Trihydroxybenzene; (S)-3-Hydroxybutanoyl-CoA; Gallate; o-Methoxyphenol; (R)-Mandelate; (S)-Mandelate; 2-Aminophenol; alpha-Oxo-benzeneacetic acid; Phloroglucinol; 2-Maleylacetate; 4-Nitrocatechol; Anthraniloyl-CoA; 4-Hydroxyaniline; Hydroxylaminobenzene; Phenolic phosphate; Benzene-1,2,4-triol; 4-Hydroxybenzoyl-CoA; (S)-4-Hydroxymandelate; 4-Nitrophenyl phosphate; 4-Hydroxyphenylglyoxylate; 2-Pyrone-4,6-dicarboxylate; 2-Aminomuconate semialdehyde; (1E)-4-Oxobut-1-ene-1,2,4-tricarboxylate; 4-Carboxy-2-hydroxymuconate semialdehyde; 2-Amino-5-oxocyclohex-1-enecarbonyl-CoA; 3-O-Methylgallate; Benzoyl phosphate; Vanillyl alcohol; 4-Aminobenzenesulfonate; Terephthalate; Parathion; Aminoparathion; Paraoxon; Diethylthiophosphoric acid; Diethylphosphoric acid; Vanillate; 4-Carboxy-4'-sulfoazobenzene; 4-Sulfocatechol; 3-Sulfomuconate; 4-Sulfolactone; Dihydrophloroglucinol; Nitrobenzene; Nitrosobenzene; 2-Hydroxy-1,4-benzoquinone; (R)-Mandelamide; 1,4-Cyclohexanedione; Benzonitrile; Benzamide; Syringic acid; 3-Nitrophenol; 3-Hydroxyaminophenol; Aminohydroquinone; Phenylboronic acid; o-Nitrobenzoate; o-Hydroxylaminobenzoate; Cyclopropanecarboxylate; Cyclopropanecarboxyl-CoA; 3-Hydroxy-5-oxohexanoate; 3-Hydroxy-5-oxohexanoyl-CoA; Thiobenzamide; Thiobenzamide S-oxide; Thiobenzamide S,S-dioxide; 5-Carboxyvanillic acid; 4-Carboxy-2-hydroxy-6-methoxy-6-oxohexa-2,4-dienoate; 5,5'-Dehydrodivanillate; 2,2',3-Trihydroxy-3'-methoxy-5,5'-dicarboxybiphenyl; 4-[2-(5-Carboxy-2-hydroxy-3-methoxyphenyl)-2-oxoethylidene]-2-hydroxy-2-pentenedioate; 4-Aminocatechol

This pathway is Aminobenzoate degradation - Cloacibacillus porcorum.
KEGG pathway cpor00627
Class: Metabolism > Xenobiotics biodegradation and metabolism

Related pathways:
* Chlorocyclohexane and chlorobenzene degradation; Benzoate degradation; Tryptophan metabolism
